A KEGG organism pathway
Organism: Streptomyces nigra (Prokaryotes > Bacteria > Actinomycetota > Streptomyces)
Genes are placed on KEGG's reference pathway by orthology. The organism may not use every step.
Only part of this genome's gene assignments is listed here.

Reactions
Squalene <=> Diploptene (R07322, EC 5.4.99.17). Catalysed by squalene-hopene/tetraprenyl-beta-curcumene cyclase: shc (DC008_29665).
Squalene => Diplopterol. Squalene + H2O <=> Diplopterol (R07323, EC 4.2.1.129). Catalysed by squalene-hopene/tetraprenyl-beta-curcumene cyclase: shc.
trans,trans-Farnesyl diphosphate => (1E,4S,5E,7R)-Germacra-1(10),5-dien-11-ol. trans,trans-Farnesyl diphosphate + H2O <=> (1E,4S,5E,7R)-Germacra-1(10),5-dien-11-ol + Diphosphate (R07647, EC 4.2.3.22). Catalysed by germacradienol/geosmin synthase: DC008_27320.
(1E,4S,5E,7R)-Germacra-1(10),5-dien-11-ol => Geosmin. (1E,4S,5E,7R)-Germacra-1(10),5-dien-11-ol + H2O <=> Geosmin + Acetone (R09487, EC 4.1.99.16). Catalysed by germacradienol/geosmin synthase: DC008_27320.
trans,trans-Farnesyl diphosphate => (-)-Germacrene D. trans,trans-Farnesyl diphosphate <=> (-)-Germacrene D + Diphosphate (R07648, EC 4.2.3.75). Catalysed by germacradienol/geosmin synthase: DC008_27320.
trans,trans-Farnesyl diphosphate => (+)-epi-Isozizaene. trans,trans-Farnesyl diphosphate <=> (+)-epi-Isozizaene + Diphosphate (R07830, EC 4.2.3.37). Catalysed by epi-isozizaene synthase: DC008_23210.
(+)-epi-Isozizaene => (5S)-Albaflavenol. (+)-epi-Isozizaene + 2 Reduced [2Fe-2S] ferredoxin + 2 H+ + Oxygen <=> (5S)-Albaflavenol + 2 Oxidized [2Fe-2S] ferredoxin + H2O (R08851, EC 1.14.15.39). Catalysed by epi-isozizaene 5-monooxygenase / beta-farnesene synthase: DC008_23215.
(5S)-Albaflavenol => Albaflavenone. (5S)-Albaflavenol + 2 Reduced [2Fe-2S] ferredoxin + 2 H+ + Oxygen <=> Albaflavenone + 2 Oxidized [2Fe-2S] ferredoxin + 2 H2O (R08852, EC 1.14.15.39). Catalysed by epi-isozizaene 5-monooxygenase / beta-farnesene synthase: DC008_23215.
(5S)-Albaflavenol => Albaflavenone. (5R)-Albaflavenol + 2 Reduced [2Fe-2S] ferredoxin + 2 H+ + Oxygen <=> Albaflavenone + 2 Oxidized [2Fe-2S] ferredoxin + 2 H2O (R08854, EC 1.14.15.39). Catalysed by epi-isozizaene 5-monooxygenase / beta-farnesene synthase: DC008_23215.
(+)-epi-Isozizaene => (5S)-Albaflavenol. (+)-epi-Isozizaene + 2 Reduced [2Fe-2S] ferredoxin + 2 H+ + Oxygen <=> (5R)-Albaflavenol + 2 Oxidized [2Fe-2S] ferredoxin + H2O (R08853, EC 1.14.15.39). Catalysed by epi-isozizaene 5-monooxygenase / beta-farnesene synthase: DC008_23215.
trans,trans-Farnesyl diphosphate => beta-Farnesene. trans,trans-Farnesyl diphosphate <=> beta-Farnesene + Diphosphate (R08695, EC 4.2.3.47). Catalysed by epi-isozizaene 5-monooxygenase / beta-farnesene synthase: DC008_23215.

The pathway described above: Sesquiterpenoid and triterpenoid biosynthesis - Streptomyces nigra
KEGG pathway snz00909
Class: Metabolism > Metabolism of terpenoids and polyketides

Sesquiterpenoids (C15 terpenoids) are a group of terpenoids consisting of three isoprene units. They are derive from farnesyl diphosphate (FPP) and can be cyclized to produce various skeletal structures. Sesquiterpenoid biosynthesis begins with the loss of diphosphate from FPP under the action of sesquiterpene synthesis enzymes, generating an allylic cation that is highly susceptible to intramolecular attacks. Cyclization of the farnesyl cation may take place onto either of the remaining double bonds with the result that 6-, 10-, or 11-membered rings may be formed. Many sesquiterpenoids have been isolated from plants, fungi, marine organisms, and Streptomyces species. This map shows a few examples of acyclic and cyclic sesquiterpenoids.
